Organism: Methylomagnum ishizawai. Proteins placed by automatic annotation (unreviewed entries).

Member: apolipoprotein N-acyltransferase (EC 2.3.1.269). Genes: lnt (SAMN02949497_1494, A0A1Y6D2H5)
  N-terminal S-1,2-diacyl-sn-glyceryl-L-cysteinyl-[lipoprotein] + a glycerophospholipid = N-acyl-S-1,2-diacyl-sn-glyceryl-L-cysteinyl-[lipoprotein] + a 2-acyl-sn-glycero-3-phospholipid + H(+) [RHEA:48228]

Pathway: lipoprotein biosynthesis (N-acyl transfer) (protein modification) in Methylomagnum ishizawai.
